# Caffeine metabolism - Magallana angulata (Portugese oyster)
KEGG pathway canu00232
Organism: Magallana angulata (Portugese oyster) (Eukaryotes > Animals > other Protostomes > Mollusks)
Genes are placed on KEGG's reference pathway by orthology. The organism may not use every step.
Class: Metabolism > Biosynthesis of other secondary metabolites

Reactions:
- 1-Methylxanthine => 1-Methyluric acid. 1-Methylxanthine + H2O + Oxygen <=> 1-Methyluric acid + Hydrogen peroxide (R07942, EC 1.17.3.2). Catalysed by xanthine dehydrogenase/oxidase: 128160434, 128176493, 128183107, 128174919, 128159000.
- 1,7-Dimethylxanthine => 1,7-Dimethyluric acid. 1,7-Dimethylxanthine + Oxygen + H2O <=> 1,7-Dimethyluric acid + Hydrogen peroxide (R07977, EC 1.17.3.2). Catalysed by xanthine dehydrogenase/oxidase: 128160434, 128176493, 128183107, 128174919, 128159000.
- Theobromine => 3,7-Dimethyluric acid. Theobromine + H2O + Oxygen <=> 3,7-Dimethyluric acid + Hydrogen peroxide (R07978, EC 1.17.3.2). Catalysed by xanthine dehydrogenase/oxidase: 128160434, 128176493, 128183107, 128174919, 128159000.
- 7-Methylxanthine => 7-Methyluric acid. 7-Methylxanthine + Oxygen + H2O <=> 7-Methyluric acid + Hydrogen peroxide (R07979, EC 1.17.3.2). Catalysed by xanthine dehydrogenase/oxidase: 128160434, 128176493, 128183107, 128174919, 128159000.
